# Proteasome - Methanohalophilus halophilus
KEGG pathway mhaz03050
Organism: Methanohalophilus halophilus (Prokaryotes > Archaea > Methanobacteriota > Methanohalophilus)
Derived from the reference map by orthology, which does not show that the pathway is active here.
Class: Genetic Information Processing > Folding, sorting and degradation

The proteasome is a protein-destroying apparatus involved in many essential cellular functions, such as regulation of cell cycle, cell differentiation, signal transduction pathways, antigen processing for appropriate immune responses, stress signaling, inflammatory responses, and apoptosis. It is capable of degrading a variety of cellular proteins in a rapid and timely fashion and most substrate proteins are modified by ubiquitin before their degradation by the proteasome. The proteasome is a large protein complex consisting of a proteolytic core called the 20S particle and ancillary factors that regulate its activity in various ways. The most common form is the 26S proteasome containing one 20S core particle and two 19S regulatory particles that enable the proteasome to degrade ubiquitinated proteins by an ATP-dependent mechanism. Another form is the immunoproteasome containing two 11S regulatory particles, PA28 alpha and PA28 beta, which are induced by interferon gamma under the conditions of intensified immune response. Other regulatory particles include PA28 gamma and PA200. Although PA28 gamma also belongs to a family of activators of the 20S proteasome, it is localized within the nucleus and forms a homoheptamer. PA28 gamma has been implicated in the regulation of cell cycle progression and apoptosis. PA200 has been identified as a large nuclear protein that stimulates proteasomal hydrolysis of peptides.

Genes:
- BHR79_02005: proteasome-activating nucleotidase [K03420]
- BHR79_01255: peptidase [K03420]
- BHR79_09575: proteasome endopeptidase complex, archaeal, alpha subunit [K03432; EC 3.4.25.1]
- BHR79_09805: proteasome endopeptidase complex, archaeal, beta subunit [K03433; EC 3.4.25.1]
